Biotin metabolism - Candidatus Profftella armatura DC
KEGG pathway ssdc00780
Organism: Candidatus Profftella armatura DC (Prokaryotes > Bacteria > Betaproteobacteria > Profftella)
Derived from the reference map by orthology, which does not show that the pathway is active here.
Only part of this genome's gene assignments is listed here.
Class: Metabolism > Metabolism of cofactors and vitamins

[Biotin biosynthesis, pimeloyl-ACP/CoA => biotin (module M00123, partly present)]
(1) Pimeloyl-[acyl-carrier protein] => 8-Amino-7-oxononanoate. Reaction R10124.
(2) New starting compound: Pimeloyl-CoA => 8-Amino-7-oxononanoate. Reaction R03210.
(3) 8-Amino-7-oxononanoate => 7,8-Diaminononanoate. S-Adenosyl-L-methionine + 8-Amino-7-oxononanoate <=> S-Adenosyl-4-methylthio-2-oxobutanoate + 7,8-Diaminononanoate (R03231, EC 2.6.1.62). Catalysed by adenosylmethionine---8-amino-7-oxononanoate aminotransferase: bioA (SSDC_01350).
(4) 7,8-Diaminononanoate => Dethiobiotin. ATP + 7,8-Diaminononanoate + CO2 <=> ADP + Orthophosphate + Dethiobiotin (R03182, EC 6.3.3.3). Catalysed by dethiobiotin synthetase: bioD (SSDC_00485).
(5) Dethiobiotin => Biotin. Dethiobiotin + Sulfur donor + 2 S-Adenosyl-L-methionine + 2 e- + 2 H+ <=> Biotin + 2 L-Methionine + 2 5'-Deoxyadenosine (R01078, EC 2.8.1.6). Catalysed by biotin synthase: bioB (SSDC_01355).

[Further reactions]
* Malonyl-[acyl-carrier protein] => Malonyl-[acp] methyl ester. S-Adenosyl-L-methionine + Malonyl-[acyl-carrier protein] <=> S-Adenosyl-L-homocysteine + Malonyl-[acp] methyl ester (R09543, EC 2.1.1.197). Catalysed by malonyl-CoA O-methyltransferase: bioC (SSDC_00815).
* 8-Amino-7-(carboxyamino)nonanoate => Dethiobiotin. 8-Amino-7-(carboxyamino)nonanoate + ATP <=> Dethiobiotin + ADP + Orthophosphate (R12934, EC 6.3.3.3). Catalysed by dethiobiotin synthetase: bioD.
* Biotin => Biotinyl-5'-AMP. ATP + Biotin <=> Diphosphate + Biotinyl-5'-AMP (R01074, EC 6.3.4.15). Catalysed by BirA family transcriptional regulator, biotin operon repressor / biotin---[acetyl-CoA-carboxylase] ligase: SSDC_01865.
* Biotinyl-5'-AMP => Holo-[carboxylase]. Biotinyl-5'-AMP + Apo-[carboxylase] <=> AMP + Holo-[carboxylase] (R05145, EC 6.3.4.15). Catalysed by BirA family transcriptional regulator, biotin operon repressor / biotin---[acetyl-CoA-carboxylase] ligase: SSDC_01865.
